PWY-8187 in Pylaiella littoralis
Subsystem of 16bestgem Pylaiella littoralis, a genome-scale metabolic model of Pylaiella littoralis. It holds 4 reactions and 8 genes.

1. Carbamoyl-phosphate:L-ornithine carbamoyltransferase (ORNCARBAMTRANSFER-RXN)
   L-ornithine + carbamoyl phosphate <-> H+ + L-citrulline + phosphate  (cytosol)
   Genes: (P_littoralis_Contig863_28_3) or (P_littoralis_Contig526_18_2)

2. Ornithine--oxo-glutarate aminotransferase (ORNITHINE-GLU-AMINOTRANSFERASE-RXN)
   L-ornithine + 2-oxoglutarate <-> L-glutamate + L-glutamate-5-semialdehyde  (cytosol)
   Genes: (P_littoralis_Contig32_196_2) or (P_littoralis_Contig1142_1_1)

3. L-glutamate 5-semialdehyde dehydratase (spontaneous) (SPONTPRO-RXN)
   H+ + H2O + (S)-1-pyrroline-5-carboxylate <-> L-glutamate-5-semialdehyde  (cytosol)

4. L-Proline:NAD+ 5-oxidoreductase (PYRROLINECARBREDUCT-RXN)
   (S)-1-pyrroline-5-carboxylate + NAD(P)H + 2 H+ -> L-proline + NAD(P)+  (cytosol)
   Genes: (P_littoralis_Contig964_1_1 and P_littoralis_Contig40_145_1) or (P_littoralis_Contig38_54_2) or (P_littoralis_Contig40_145_1) or (P_littoralis_Contig38_55_1)